S-adenosylmethioninamine biosynthesis in Vidua chalybeata

Class: Amine and polyamine biosynthesis. Proteins placed by automatic annotation (unreviewed entries).

Sub-pathway: S-adenosylmethioninamine from S-adenosyl-L-methionine
Step 1 of 1: adenosylmethionine decarboxylase (EC 4.1.1.50). Genes: Amd1 (VIDCHA_R06210, A0A851KSM6)
  S-adenosyl-L-methionine + H(+) = S-adenosyl 3-(methylsulfanyl)propylamine + CO2 [RHEA:15981]
